# Arachidonic acid metabolism - Dyella terrae
KEGG pathway dta00590
Organism: Dyella terrae (Prokaryotes > Bacteria > other Gammaproteobacteria > Dyella)
Derived from the reference map by orthology, which does not show that the pathway is active here.
Class: Metabolism > Lipid metabolism

Reactions
Phosphatidylcholine <=> Arachidonate. Phosphatidylcholine + H2O <=> 1-Acyl-sn-glycero-3-phosphocholine + Arachidonate (R01317, EC 3.1.1.4). Catalysed by phospholipase A1/A2: DYST_04559.
Leukotriene A4 => Leukotriene B4. Leukotriene A4 + H2O <=> Leukotriene B4 (R03057, EC 3.3.2.6). Catalysed by leukotriene-A4 hydrolase: DYST_03314.
